Organism: Mycolicibacterium confluentis. Proteins placed by automatic annotation (unreviewed entries).

Member: trehalose-phosphatase (EC 3.1.3.12). Genes: otsB (MCNF_00890, A0A7I7XQR1)
  alpha,alpha-trehalose 6-phosphate + H2O = alpha,alpha-trehalose + phosphate [RHEA:23420]
Other members. Genes: treZ (MCNF_24660, A0A7I7XXY6)

Pathway: trehalose biosynthesis (glycan biosynthesis) in Mycolicibacterium confluentis.
